Methane metabolism in Moniliophthora perniciosa (strain FA553 / isolate CP02)
Subsystem of Path2Models BMID000000141409, a genome-scale metabolic model of Moniliophthora perniciosa (strain FA553 / isolate CP02). It holds 19 reactions and 22 genes.
The model assigns no subsystems; reactions are grouped by the KEGG pathway of their KEGG reaction, so a group may be only a fragment of its pathway. Arrows are two-way because the pipeline did not curate directions.

1. D-fructose-1,6-bisphosphate D-glyceraldehyde-3-phosphate-lyase (glycerone-phosphate-forming) (MNXR2184_i), EC 4.1.2.13
   D-fructofuranose 1,6-bisphosphate(4-) <=> D-glyceraldehyde 3-phosphate + glycerone phosphate  (intracellular)
   Genes: MPER_07595 or MPER_08852 or MPER_14772

2. ATP:glycerone phosphotransferase (MNXR1537_i), EC 2.7.1.29
   H(+) + ADP + glycerone phosphate <=> ATP + glycerone  (intracellular)
   Genes: MPER_05704

3. 2-Phospho-D-glycerate 2,3-phosphomutase (MNXR4195_i), EC 5.4.2.1, 5.4.2.4
   3-phospho-D-glycerate <=> 2-phospho-D-glycerate  (intracellular)
   Genes: MPER_08727

4. 2-phospho-D-glycerate hydro-lyase (phosphoenolpyruvate-forming) (MNXR1898_i), EC 4.2.1.11
   H2O + phosphoenolpyruvate <=> 2-phospho-D-glycerate  (intracellular)
   Genes: MPER_05041

5. ATP:D-fructose-6-phosphate 1-phosphotransferase (MNXR39694_i), EC 2.7.1.11
   H(+) + D-fructofuranose 1,6-bisphosphate(4-) + ADP <=> ATP + beta-D-fructofuranose 6-phosphate(2-)  (intracellular)
   Genes: MPER_03527 or MPER_05684 or MPER_03848

6. D-Fructose-1,6-bisphosphate 1-phosphohydrolase (MNXR39683_i), EC 3.1.3.11
   H2O + D-fructofuranose 1,6-bisphosphate(4-) <=> beta-D-fructofuranose 6-phosphate(2-) + phosphate  (intracellular)
   Genes: MPER_03848 or MPER_03527 or MPER_05684

7. Acetate:CoA ligase (AMP-forming) (MNXR453_i), EC 6.2.1.1
   diphosphate(3-) + AMP + acetyl-CoA(4-) <=> CoA + acetate + ATP  (intracellular)
   Genes: MPER_12207

8. ATP:acetate phosphotransferase (MNXR390_i), EC 2.7.2.1, 2.7.2.15
   acetyl phosphate(2-) + ADP <=> acetate + ATP  (intracellular)
   Genes: MPER_00973

9. (S)-malate:NAD+ oxidoreductase (MNXR3464_i), EC 1.1.1.299, 1.1.1.37, 1.1.1.38
   H(+) + NADH(2-) + oxaloacetate <=> NAD(+) + (S)-malate  (intracellular)
   Genes: MPER_04599 or MPER_07111

10. methanol:NAD+ oxidoreductase (MNXR640_i), EC 1.1.1.244
   H(+) + NADH(2-) + formaldehyde <=> methanol + NAD(+)  (intracellular)
   Genes: MPER_05026 or MPER_11214

11. Methanol:oxygen oxidereductase (MNXR10335_i), EC 1.1.3.13
   hydrogen peroxide + formaldehyde <=> methanol + dioxygen  (intracellular)
   Genes: MPER_05026 or MPER_11214

12. methanol:ferricytochrome-c oxidoreductase (MNXR14745_i), EC 1.1.2.7
   2 H(+) + 2 ferrocytochrome c + formaldehyde <=> methanol + 2 ferricytochrome c  (intracellular)
   Genes: MPER_05026 or MPER_11214

13. 3-Phosphoserine:2-oxoglutarate aminotransferase (MNXR32268_i), EC 2.6.1.52
   2-oxoglutarate + O-phospho-L-serine <=> 3-phospho-hydroxypyruvate + L-glutamate  (intracellular)
   Genes: MPER_02421

14. S-Formylglutathione hydrolase (MNXR4826_i), EC 3.1.2.12
   H2O + S-formylglutathionate(1-) <=> H(+) + formate + glutathione  (intracellular)
   Genes: MPER_11196

15. pyruvate:ferredoxin 2-oxidoreductase (CoA-acetylating) (MNXR56605_i), EC 1.2.7.-, 1.2.7.1
   H(+) + CO(2) + reduced ferredoxin + acetyl-CoA(4-) <=> CoA + oxidized ferredoxin + pyruvate  (intracellular)
   Genes: MPER_10134 or MPER_12660 or MPER_13026

16. ATP:pyruvate,water phosphotransferase (MNXR4414_i), EC 2.7.9.2
   H2O + pyruvate + ATP <=> 2 H(+) + AMP + phosphoenolpyruvate + phosphate  (intracellular)
   Genes: MPER_00642

17. 5,10-Methylenetetrahydrofolate:glycine hydroxymethyltransferase (MNXR2619_i), EC 2.1.2.1
   (6R)-5,10-methylenetetrahydrofolate + H2O + glycine <=> L-serine + (6S)-5,6,7,8-tetrahydrofolate  (intracellular)
   Genes: MPER_10337

18. 5,10-methylenetetrahydromethanopterin:glycine hydroxymethyltransferase (MNXR18595_i), EC 2.1.2.-, 2.1.2.1
   H2O + glycine + 5,10-methylenetetrahydromethanopterin(3-) <=> L-serine + 5,6,7,8-tetrahydromethanopterin(3-)  (intracellular)
   Genes: MPER_10337

19. L-Serine:glyoxylate aminotransferase (MNXR5465_i), EC 2.6.1.45
   L-serine + glyoxylate <=> glycine + 3-hydroxypyruvate  (intracellular)
   Genes: MPER_10337